# phagocyte bactericidal dysfunction

Organism: Mus musculus
Source: Rat Genome Database disease ontology annotations
Evidence codes: ISO sequence orthology

A primary immunodeficiency disease where phagocytes have a diminished ability to fight bacterial infection.

Genes annotated directly (2):
- Cyba (cytochrome b-245, alpha polypeptide): ISO PMID:18422995
- G6pdx (glucose-6-phosphate dehydrogenase X-linked): ISO from CTD PMID:4125296

Further genes annotated to more specific terms (51):
- Otc (ornithine transcarbamylase)
- Psmb8 (proteasome (prosome, macropain) subunit, beta type 8 (large multifunctional peptidase 7))
- Cd27 (CD27 antigen)
- Ncf2 (neutrophil cytosolic factor 2)
- Dock8 (dedicator of cytokinesis 8)
- Rbpj (recombination signal binding protein for immunoglobulin kappa J region)
- Cybb (cytochrome b-245, beta polypeptide)
- Rsph9 (radial spoke head 9 homolog (Chlamydomonas))
- Il6ra (interleukin 6 receptor, alpha)
- Rag1 (recombination activating 1)
- Ncf4 (neutrophil cytosolic factor 4)
- Sgsh (N-sulfoglucosamine sulfohydrolase (sulfamidase))
- Mefv (Mediterranean fever)
- Tyk2 (tyrosine kinase 2)
- Rnf157 (ring finger protein 157)
- Slc7a7 (solute carrier family 7 (cationic amino acid transporter, y+ system), member 7)
- Tnfrsf1a (tumor necrosis factor receptor superfamily, member 1a)
- Mvk (mevalonate kinase)
- Stat3 (signal transducer and activator of transcription 3)
- Stx11 (syntaxin 11)
- Il6st (interleukin 6 signal transducer)
- Stxbp2 (syntaxin binding protein 2)
- Ncf1 (neutrophil cytosolic factor 1)
- Xiap (X-linked inhibitor of apoptosis)
- Zfp341 (zinc finger protein 341)
- Itk (IL2 inducible T cell kinase)
- Nod2 (nucleotide-binding oligomerization domain containing 2)
- Nlrc4 (NLR family, CARD domain containing 4)
- Prf1 (perforin 1 (pore forming protein))
- Stat6 (signal transducer and activator of transcription 6)
- Hmgcr (3-hydroxy-3-methylglutaryl-Coenzyme A reductase)
- Tlr5 (toll-like receptor 5)
- Sting1 (stimulator of interferon response cGAMP interactor 1)
- Sh2d1a (SH2 domain containing 1A)
- Il1rn (interleukin 1 receptor antagonist)
- Ap3b1 (adaptor-related protein complex 3, beta 1 subunit)
- Lyst (lysosomal trafficking regulator)
- Tlr9 (toll-like receptor 9)
- Rab27a (RAB27A, member RAS oncogene family)
- Smchd1 (SMC hinge domain containing 1)
- Unc13d (unc-13 homolog D)
- Nlrp12 (NLR family, pyrin domain containing 12)
- Il36rn (interleukin 36 receptor antagonist)
- Pstpip1 (proline-serine-threonine phosphatase-interacting protein 1)
- Ifng (interferon gamma)
- Lpin2 (lipin 2)
- Nlrp3 (NLR family, pyrin domain containing 3)
- Elane (elastase, neutrophil expressed)
- Cybc1 (cytochrome b 245 chaperone 1)
- Card14 (caspase recruitment domain family, member 14)
- Rag2 (recombination activating gene 2)

Identifier: DOID:3262
Synonyms: phagocyte bactericidal dysfunctions; phagocytic dysfunction
Parent terms: is a primary immunodeficiency disease; is a leukocyte disease
Child terms with annotated genes: hyper IgE syndrome (8); immunodeficiency 34 (1); Chediak-Higashi syndrome (30); chronic granulomatous disease (16)
